Pathway: Sulfur relay system - Marinobacterium rhizophilum
KEGG pathway mrz04122
Organism: Marinobacterium rhizophilum (Prokaryotes > Bacteria > other Gammaproteobacteria > Marinobacterium)
The steps and any description are KEGG's general ones. This genome's genes are matched to them by orthology.
Only part of this genome's gene assignments is listed here.
Class: Genetic Information Processing > Folding, sorting and degradation

Interactions and regulation (reference wiring, genes placed by orthology)
* Key: -> activation, -| inhibition, => induced expression, =| repressed expression, --- binding, -+- dissociation, ..> indirect effect, -/- lost interaction, ... state change.
* moaD -> moaE
* tusB -> tusC
* KDW95_08670 [tusA] -> tusD
* tusD -> tusC; KDW95_07605 [tusE]
* KDW95_07605 [tusE] -> mnmA (binding/association)

Genes
* mnmA (KDW95_05990): tRNA-uridine 2-sulfurtransferase [K00566; EC 2.8.1.13]
* KDW95_21345: sulfurtransferase [K01011; EC 2.8.1.1, 2.8.1.2]
* KDW95_22140: sulfurtransferase [K01011; EC 2.8.1.1, 2.8.1.2]
* thiI (KDW95_12860): tRNA uracil 4-sulfurtransferase [K03151; EC 2.8.1.4]
* thiS (KDW95_15660): sulfur carrier protein [K03154]
* thiS (KDW95_19205): sulfur carrier protein [K03154]
* moaE (KDW95_05980): molybdopterin synthase catalytic subunit [K03635; EC 2.8.1.12]
* moaD (KDW95_17720): molybdopterin converting factor subunit 1 [K03636]
* moaC (KDW95_17715): cyclic pyranopterin monophosphate synthase [K03637; EC 4.6.1.17]
* moaB (KDW95_17700): molybdopterin adenylyltransferase [K03638; EC 2.7.7.75]
* moaA (KDW95_19160): GTP 3',8-cyclase [K03639; EC 4.1.99.22]
* KDW95_08670: sulfurtransferase TusA family protein [K04085; EC 2.8.1.-]
* tusD (KDW95_07590): tRNA 2-thiouridine synthesizing protein D [K07235; EC 2.8.1.-]
* tusC (KDW95_07595): tRNA 2-thiouridine synthesizing protein C [K07236]
* tusB (KDW95_07600): tRNA 2-thiouridine synthesizing protein B [K07237]
* KDW95_07605: TusE/DsrC/DsvC family sulfur relay protein [K11179; EC 2.8.1.-]
